Lipoprotein biosynthesis (signal peptide cleavage) in Salibaculum griseiflavum

Class: Protein modification. Proteins placed by automatic annotation (unreviewed entries).

Other members. Genes: lspA (DFK10_12475, A0A2V1P4F2)
